Psychrobacter_glaciei_S33_bc28_testmultiplegenomes (TheMEMOLab/SalmonMicrobialGenomeAtlas_SMGA): Sulfur metabolism
Organism: Psychrobacter glaciei
4 reactions and 4 genes.

1. O3-Acetyl-L-serine acetate-lyase (adding hydrogen sulfide) (SLCYSS), EC 2.5.1.47
   O-Acetyl-L-serine + thiosulfate(2-) <=> Acetate + S-sulfocysteine  (cytosol)
   Genes: Psychrobacter_glaciei_S33_bc28__testmultiplegenomes.RAST.CDS.2218

2. sulfite reductase (NADPH2) (SULR), EC 1.8.1.2
   3 H2O + Hydrogen sulfide + 3 NADP+ <=> 5 H+ + 3 NADPH + Sulfite  (cytosol)
   Genes: Psychrobacter_glaciei_S33_bc28__testmultiplegenomes.RAST.CDS.409

3. AMP,sulfite:thioredoxin-disulfide oxidoreductase(adenosine-5-phosphosulfate-forming) (PAAMOR)
   H2O + Phosphoadenosine phosphosulfate + Reduced thioredoxin => AMP + 2 H+ + phosphate + Sulfite + Oxidized thioredoxin  (cytosol)
   Genes: Psychrobacter_glaciei_S33_bc28__testmultiplegenomes.RAST.CDS.411

4. Thioredoxin reductase (EC 1.8.1.9) (TRDRr)
   H+ + NADPH + Oxidized thioredoxin <=> NADP+ + Reduced thioredoxin  (cytosol)
   Genes: Psychrobacter_glaciei_S33_bc28__testmultiplegenomes.RAST.CDS.2274

Genes: Psychrobacter_glaciei_S33_bc28__testmultiplegenomes.RAST.CDS.411, Psychrobacter_glaciei_S33_bc28__testmultiplegenomes.RAST.CDS.2218, Psychrobacter_glaciei_S33_bc28__testmultiplegenomes.RAST.CDS.409, Psychrobacter_glaciei_S33_bc28__testmultiplegenomes.RAST.CDS.2274